Pathway: Oxidative phosphorylation - Actinosynnema mirum
KEGG pathway ami00190
Organism: Actinosynnema mirum (Prokaryotes > Bacteria > Actinomycetota > Actinosynnema)
Derived from the reference map by orthology, which does not show that the pathway is active here.
Class: Metabolism > Energy metabolism

## Reactions
* Succinate + Quinone => Fumarate + Hydroquinone. Quinone + Succinate <=> Hydroquinone + Fumarate (R02164, EC 1.3.5.1). Catalysed by succinate dehydrogenase flavoprotein subunit: Amir_6464, Amir_1426; succinate dehydrogenase iron-sulfur subunit: Amir_6465, Amir_1427; succinate dehydrogenase cytochrome b subunit: Amir_6462; succinate dehydrogenase membrane anchor subunit: Amir_6463.
* Ubiquinone + NADH + H+ => Ubiquinol + NAD+. Ubiquinone + NADH + H+ + 4 H+ <=> Ubiquinol + NAD+ + 4 H+ (R11945, EC 7.1.1.2). Catalysed by NADH-quinone oxidoreductase subunit A: Amir_6682; NADH-quinone oxidoreductase subunit B: Amir_6681, Amir_6658; NADH-quinone oxidoreductase subunit C: Amir_6680, Amir_6657; NADH-quinone oxidoreductase subunit D: Amir_6679, Amir_0320; NADH-quinone oxidoreductase subunit E: Amir_6678; NADH-quinone oxidoreductase subunit F: Amir_6677; NADH-quinone oxidoreductase subunit G: Amir_6676; NADH-quinone oxidoreductase subunit H: Amir_6675; NADH-quinone oxidoreductase subunit I: Amir_6656, Amir_6674; NADH-quinone oxidoreductase subunit J: Amir_6673; NADH-quinone oxidoreductase subunit K: Amir_6672; NADH-quinone oxidoreductase subunit L: Amir_6671; NADH-quinone oxidoreductase subunit M: Amir_6670; NADH-quinone oxidoreductase subunit N: Amir_6669.

## Other genes on the map
* Amir_0688: FAD-dependent pyridine nucleotide-disulphide oxidoreductase [K03885; EC 1.6.5.9]
* Amir_1811: FAD-dependent pyridine nucleotide-disulphide oxidoreductase [K03885; EC 1.6.5.9]
* Amir_5959: FAD dependent oxidoreductase [K03885; EC 1.6.5.9]
* Amir_1375: Rieske (2Fe-2S) domain protein [K03890; EC 7.1.1.8]
* Amir_1376: cytochrome b/b6 domain protein [K03891; EC 7.1.1.8]
* Amir_1374: cytochrome c class I [K03889; EC 7.1.1.8]
* Amir_5185: protoheme IX farnesyltransferase [K02257; EC 2.5.1.141]
* Amir_1368: Cytochrome-c oxidase [K27109; EC 7.1.1.9]
* Amir_1373: cytochrome c oxidase subunit III [K02276; EC 7.1.1.9]
* Amir_2198: cytochrome c oxidase, subunit I [K02274; EC 7.1.1.9]
* Amir_0989: cytochrome c oxidase, subunit I [K02274; EC 7.1.1.9]
* Amir_3724: cytochrome c oxidase, subunit I [K02274; EC 7.1.1.9]
* Amir_1367: cytochrome c oxidase, subunit II [K02275; EC 7.1.1.9]
* Amir_5168: cytochrome oxidase assembly [K02259; EC 1.17.99.9]
* Amir_2553: cytochrome oxidase assembly [K02259; EC 1.17.99.9]
* Amir_0092: cytochrome bd ubiquinol oxidase subunit I [K00425; EC 7.1.1.7]
* Amir_0093: cytochrome d ubiquinol oxidase, subunit II [K00426; EC 7.1.1.7]
* Amir_6138: ATP synthase F1, alpha subunit [K02111; EC 7.1.2.2, 7.2.2.1]
* Amir_6136: ATP synthase F1, beta subunit [K02112; EC 7.1.2.2, 7.2.2.1]
* Amir_6137: ATP synthase F1, gamma subunit [K02115]
* Amir_6139: ATP synthase F1, delta subunit [K02113]
* Amir_6135: ATP synthase F1, epsilon subunit [K02114]
* Amir_6142: ATP synthase F0, A subunit [K02108]
* Amir_6140: ATP synthase F0, B subunit [K02109]
* Amir_6141: ATP synthase F0, C subunit [K02110]
* Amir_0307: Inorganic diphosphatase [K01507; EC 3.6.1.1]
* Amir_6002: Polyphosphate kinase [K00937; EC 2.7.4.1]
* Amir_1900: protein of unknown function DUF344 [K22468; EC 2.7.4.34]

## Compounds on the reference map, across all species
H2O; ATP; NAD+; NADH; Oxygen; ADP; Orthophosphate; Diphosphate; Succinate; H+; Fumarate; Triphosphate

## Modules complete in this genome
* NADH:quinone oxidoreductase, prokaryotes (M00144)
* Succinate dehydrogenase, prokaryotes (M00149)
* Cytochrome bc1 complex respiratory unit (M00151)
* Cytochrome c oxidase, prokaryotes (M00155)
* F-type ATPase, prokaryotes and chloroplasts (M00157)
